Organism: Chara braunii
Source: MapMan bin assignment (PLAZA 5.0)

Genes assigned to this bin (1):
- CBR_g37168

MapMan bin: Cell cycle organisation > mitosis and meiosis > metaphase to anaphase transition > Anaphase-Promoting Complex/Cyclosome (APC/C)-dependent ubiquitination > APC/C E3 ubiquitin protein ligase complex > arc lamp subcomplex > component APC7
Identifier: 13.3.3.1.1.2.3
Parent bin: Cell cycle organisation > mitosis and meiosis > metaphase to anaphase transition > Anaphase-Promoting Complex/Cyclosome (APC/C)-dependent ubiquitination > APC/C E3 ubiquitin protein ligase complex > arc lamp subcomplex
